Isopentenyl diphosphate biosynthesis via mevalonate pathway in Acer yangbiense

Class: Isoprenoid biosynthesis. Proteins placed by automatic annotation (unreviewed entries).

Sub-pathway: isopentenyl diphosphate from (R)-mevalonate
Step 1 of 3: mevalonate kinase (EC 2.7.1.36). Genes: EZV62_006820 (A0A5C7I8L3)
  (R)-mevalonate + ATP = (R)-5-phosphomevalonate + ADP + H(+) [RHEA:17065]

Not placed at a step:
Other members. Genes: EZV62_019482 (A0A5C7HDE3), EZV62_012889 (A0A5C7HYT9)
